Organism: Sphingopyxis alaskensis RB2256, genome GCF_000013985.1 (Alphaproteobacteria); 11 of 12 orthologous groups of one pathway present.

- ModA, ABC-type molybdate transport system, periplasmic component (COG0725): SALA_RS02765 (WP_011540862.1, 254 aa)
- ModB, ABC-type molybdate transport system, permease component (COG4149): SALA_RS02770 (WP_011540863.1, 231 aa)
- ModC, ABC-type molybdate transport system, ATPase component (COG4148): SALA_RS02775 (WP_011540864.1, 206 aa)
- MoaA, GTP 3',8-cyclase MoaA (COG2896; EC 4.1.99.22): SALA_RS08415 (WP_011541948.1, 337 aa)
  GTP + AH2 + S-adenosyl-L-methionine = (8S)-3',8-cyclo-7,8-dihydroguanosine 5'-triphosphate + 5'-deoxyadenosine + L-methionine + A + H(+)
- MoaC, Molybdenum cofactor biosynthesis enzyme MoaC (COG0315; EC 4.6.1.17): SALA_RS04195 (WP_041383081.1, 157 aa)
  (8S)-3',8-cyclo-7,8-dihydroguanosine 5'-triphosphate = cyclic pyranopterin phosphate + diphosphate
- MoaE, Molybdopterin synthase catalytic subunit MoaE (COG0314; EC 2.8.1.12): SALA_RS05830 (WP_011541457.1, 146 aa)
  2 [molybdopterin-synthase sulfur-carrier protein]-C-terminal-Gly-aminoethanethioate + cyclic pyranopterin phosphate + H2O = molybdopterin + 2 [molybdopterin-synthase sulfur-carrier protein]-C-terminal Gly-Gly + 2 H(+)
- MoaD, Molybdopterin synthase sulfur carrier subunit MoaD (COG1977; EC 2.8.1.12): SALA_RS05825 (WP_011541456.1, 85 aa)
  2 [molybdopterin-synthase sulfur-carrier protein]-C-terminal-Gly-aminoethanethioate + cyclic pyranopterin phosphate + H2O = molybdopterin + 2 [molybdopterin-synthase sulfur-carrier protein]-C-terminal Gly-Gly + 2 H(+)
- MobA, Molybdopterin-guanine dinucleotide biosynthesis protein A (COG0746; EC 2.7.7.77): SALA_RS00945 (WP_011540503.1, 170 aa)
  Mo-molybdopterin + GTP + H(+) = Mo-molybdopterin guanine dinucleotide + diphosphate
- ThiF, Molybdopterin biosynthesis adenylyltransferase (COG0476; EC 2.7.7.80): SALA_RS16145 (WP_041383465.1, 250 aa)
  [molybdopterin-synthase sulfur-carrier protein]-C-terminal Gly-Gly + ATP + H(+) = [molybdopterin-synthase sulfur-carrier protein]-C-terminal Gly-Gly-AMP + diphosphate
- MoeA, Molybdopterin Mo-transferase (COG0303; EC 2.10.1.1): SALA_RS04190 (WP_011541141.1, 396 aa)
  adenylyl-molybdopterin + molybdate = Mo-molybdopterin + AMP + H(+)
- MoaB, Molybdopterin adenylyltransferase MoaB/MogA (COG0521; EC 2.7.7.75): SALA_RS05960 (WP_011541483.1, 174 aa)
  molybdopterin + ATP + H(+) = adenylyl-molybdopterin + diphosphate
Not found in this genome: MobB (COG1763)

Pathway or system: Molybdopterin biosynthesis.
